Organism: Flavobacterium aquaticum. Proteins placed by automatic annotation (unreviewed entries).

Member: glucose-6-phosphate isomerase (EC 5.3.1.9). Genes: pgi (B0I03_103261, A0A327YVQ6)
  alpha-D-glucose 6-phosphate = beta-D-fructose 6-phosphate [RHEA:11816]
Member: triose-phosphate isomerase (EC 5.3.1.1). Genes: tpiA (B0I03_107157, A0A327YKH3)
  D-glyceraldehyde 3-phosphate = dihydroxyacetone phosphate [RHEA:18585]
Member: phosphoenolpyruvate carboxykinase (ATP) (EC 4.1.1.49). Genes: pckA (B0I03_102341, A0A327YU63)
  oxaloacetate + ATP = phosphoenolpyruvate + ADP + CO2 [RHEA:18617]

Pathway: gluconeogenesis (carbohydrate biosynthesis) in Flavobacterium aquaticum.
